Organism: Bauldia litoralis. Proteins placed by automatic annotation (unreviewed entries).

Member: UDP-N-acetylglucosamine diphosphorylase (EC 2.7.7.23); glucosamine-1-phosphate N-acetyltransferase (EC 2.3.1.157). Genes: glmU (SAMN02982931_01204, A0A1G6B432)
  N-acetyl-alpha-D-glucosamine 1-phosphate + UTP + H(+) = UDP-N-acetyl-alpha-D-glucosamine + diphosphate [RHEA:13509]
  alpha-D-glucosamine 1-phosphate + acetyl-CoA = N-acetyl-alpha-D-glucosamine 1-phosphate + CoA + H(+) [RHEA:13725]
Member: UDP-3-O-(3-hydroxymyristoyl)glucosamine N-acyltransferase (EC 2.3.1.191). Genes: lpxD (SAMN02982931_00972, A0A1G6AXE2)
  a UDP-3-O-[(3R)-3-hydroxyacyl]-alpha-D-glucosamine + a (3R)-hydroxyacyl-[ACP] = a UDP-2-N,3-O-bis[(3R)-3-hydroxyacyl]-alpha-D-glucosamine + holo-[ACP] + H(+) [RHEA:53836]

Pathway: LPS lipid A biosynthesis (bacterial outer membrane biogenesis) in Bauldia litoralis.
